4-aminobutanoate degradation in Antrostomus carolinensis

Class: Amino-acid degradation. Proteins placed by automatic annotation (unreviewed entries).

Member: succinate-semialdehyde dehydrogenase (NAD(+)) (EC 1.2.1.24); succinate-semialdehyde dehydrogenase [NAD(P)(+)] (EC 1.2.1.16). Genes: N321_11565 (A0A094KRW0)
  succinate semialdehyde + NAD(+) + H2O = succinate + NADH + 2 H(+) [RHEA:13217]
